# Lysine biosynthesis - Phaeodactylum tricornutum
KEGG pathway pti00300
Organism: Phaeodactylum tricornutum (Eukaryotes > Protists > Stramenopiles > Diatoms)
Genes are placed on KEGG's reference pathway by orthology. The organism may not use every step.
Class: Metabolism > Amino acid metabolism

Lysine biosynthesis, DAP aminotransferase pathway, aspartate => lysine (module M00527, partly present):
1) L-Aspartate => 4-Phospho-L-aspartate. ATP + L-Aspartate <=> ADP + 4-Phospho-L-aspartate (R00480, EC 2.7.2.4). Catalysed by aspartate kinase: PHATRDRAFT_47956; bifunctional aspartokinase / homoserine dehydrogenase 1: PHATRDRAFT_22113.
2) 4-Phospho-L-aspartate => L-Aspartate 4-semialdehyde. Reaction R02291. No gene is listed for this step.
3) L-Aspartate 4-semialdehyde => (2S,4S)-4-Hydroxy-2,3,4,5-tetrahydrodipicolinate. Reaction R10147. No gene is listed for this step.
4) (2S,4S)-4-Hydroxy-2,3,4,5-tetrahydrodipicolinate => 2,3,4,5-Tetrahydrodipicolinate. 2,3,4,5-Tetrahydrodipicolinate + NAD+ + H2O <=> (2S,4S)-4-Hydroxy-2,3,4,5-tetrahydrodipicolinate + NADH + H+ (R04198, EC 1.17.1.8). Catalysed by 4-hydroxy-tetrahydrodipicolinate reductase: PHATRDRAFT_4025. Alternatively: 2,3,4,5-Tetrahydrodipicolinate + NADP+ + H2O <=> (2S,4S)-4-Hydroxy-2,3,4,5-tetrahydrodipicolinate + NADPH + H+ (R04199, EC 1.17.1.8). Catalysed by 4-hydroxy-tetrahydrodipicolinate reductase: PHATRDRAFT_4025.
5) 2,3,4,5-Tetrahydrodipicolinate <=> LL-2,6-Diaminoheptanedioate. LL-2,6-Diaminoheptanedioate + 2-Oxoglutarate <=> 2,3,4,5-Tetrahydrodipicolinate + L-Glutamate + H2O (R07613, EC 2.6.1.83). Catalysed by LL-diaminopimelate aminotransferase: PHATRDRAFT_22909.
6) LL-2,6-Diaminoheptanedioate <=> meso-2,6-Diaminoheptanedioate (R02735, EC 5.1.1.7). Catalysed by diaminopimelate epimerase: PHATRDRAFT_34582.
7) meso-2,6-Diaminoheptanedioate => L-Lysine. meso-2,6-Diaminoheptanedioate <=> L-Lysine + CO2 (R00451, EC 4.1.1.20). Catalysed by diaminopimelate decarboxylase: PHATRDRAFT_21592.

Further reactions:
L-Homoserine <=> L-Aspartate 4-semialdehyde. L-Homoserine + NAD+ <=> L-Aspartate 4-semialdehyde + NADH + H+ (R01773, EC 1.1.1.3). Catalysed by bifunctional aspartokinase / homoserine dehydrogenase 1: PHATRDRAFT_22113.
L-Homoserine <=> L-Aspartate 4-semialdehyde. L-Homoserine + NADP+ <=> L-Aspartate 4-semialdehyde + NADPH + H+ (R01775, EC 1.1.1.3). Catalysed by bifunctional aspartokinase / homoserine dehydrogenase 1: PHATRDRAFT_22113.
